L-alanine degradation via transaminase pathway in Coleophoma crateriformis

Class: Amino-acid degradation. Proteins placed by automatic annotation (unreviewed entries).

Other members. Genes: BP5796_03935 (A0A3D8SH05)
